A KEGG organism pathway
Organism: Stackebrandtia nassauensis (Prokaryotes > Bacteria > Actinomycetota > Stackebrandtia)
Projected from a reference pathway through KEGG orthologs, so not all of it need apply to this organism.

Interactions and regulation (reference wiring, genes placed by orthology)
* Key: -> activation, -| inhibition, => induced expression, =| repressed expression, --- binding, -+- dissociation, ..> indirect effect, -/- lost interaction, ... state change.
* Orthophosphate is linked to the complex of Snas_2214 [pstB] + Snas_2215 [pstA] + Snas_2216 [pstC] + Snas_2217 [pstS] (relation type not given)
* Orthophosphoric monoester is linked to the complex of Snas_4960 [phnC] + Snas_4959 [phnE] + Snas_4961 [phnD] (relation type not given)
* Lipo-oligosaccharide is linked to the complex of Snas_1800 [nodI] + Snas_1801 [nodJ]/Snas_1802 [nodJ] (relation type not given)
* Molybdate is linked to the complex of Snas_1100 [modB] + Snas_1099 [modA] (relation type not given)
* L-Glutamate is linked to the complex of Snas_3983 [gluA] + Snas_3986 [gluD] + Snas_3985 [gluC] + Snas_3984 [gluB]/Snas_4887 [gluB] (relation type not given)
* Lipoprotein is linked to Snas_5124 [lolD] (relation type not given)
* Ciprofloxacin/Norfloxacin/Moxifloxacin is linked to the complex of Snas_4683 [fluoroquinolone transport system ATP-binding protein] + Snas_4682 [fluoroquinolone transport system permease protein] + Snas_4681 [fluoroquinolone transport system permease protein] (relation type not given)
* Maltose/Maltodextrin is linked to Snas_0020 [msmX] group (Snas_0020 [msmX], Snas_0170 [msmX], Snas_1044 [msmX], Snas_4647 [msmX], Snas_2289 [msmX], Snas_4070 [msmX], Snas_4075 [msmX], Snas_1407 [msmX]) (relation type not given)
* Betaine/Choline/L-Proline is linked to the complex of Snas_2394 [proV] + Snas_2395 [proW] + Snas_2396 [proX] (relation type not given)
* Betaine/Choline/L-Proline is linked to the complex of Snas_5180 [opuA]/Snas_1033 [opuA] + Snas_5179 [opuBD] group (Snas_5179 [opuBD], Snas_5181 [opuBD], Snas_1034 [opuBD], Snas_1035 [opuBD]) + Snas_5178 [opuC]/Snas_1036 [opuC] (relation type not given)
* Galactose oligosaccharide/Cyclomaltodextrin/Maltodextrin is linked to the complex of Snas_0020 [msmX] group + Snas_5889 [ganQ] + Snas_5890 [ganP] + Snas_5891 [cycB]/Snas_3696 [cycB] (relation type not given)
* L-Valine/L-Leucine/L-Isoleucine is linked to the complex of Snas_2850 [livF]/Snas_3770 [livF]/Snas_5600 [livF] + Snas_5601 [livG]/Snas_3771 [livG]/Snas_2849 [livG] + Snas_3690 [livH] group (Snas_3690 [livH], Snas_5601 [livG], Snas_2848 [livM], Snas_3772 [livM]) + Snas_2847 [livH] group (Snas_2847 [livH], Snas_5602 [livH], Snas_3773 [livH], Snas_3690 [livH]) + Snas_2846 [livK] group (Snas_2846 [livK], Snas_5603 [livK], Snas_3774 [livK], Snas_4136 [livK], Snas_3688 [livK]) (relation type not given)
* Melibiose/Raffinose/Isomaltotriose is linked to the complex of Snas_0020 [msmX] group + Snas_3249 [msmG] + Snas_3250 [msmF] + Snas_3251 [msmE] (relation type not given)
* Lactose/L-Arabinose is linked to the complex of Snas_2735 [lacG] + Snas_2734 [lacF] + Snas_2733 [lacE] (relation type not given)
* Mannitol/D-Sorbitol is linked to Snas_0020 [msmX] group (relation type not given)
* D-Methionine is linked to the complex of Snas_1774 [metN] + Snas_1773 [metI] + Snas_1772 [metQ] (relation type not given)
* Sucrose/Maltose/alpha,alpha-Trehalose is linked to the complex of Snas_4648 [aglE] + Snas_0020 [msmX] group + Snas_4650 [aglG] + Snas_4649 [aglF] (relation type not given)
* Aldotetraouronic acid is linked to the complex of Snas_5754 [lplC] + Snas_5753 [lplB] + Snas_5755 [lplA] (relation type not given)
* Oligopeptide is linked to the complex of Snas_4140 [oppF] + Snas_4141 [oppD] + Snas_5514 [oppC]/Snas_4142 [oppC] + Snas_5515 [oppB]/Snas_4143 [oppB] + Snas_4144 [oppA]/Snas_5516 [oppA] (relation type not given)
* alpha,alpha-Trehalose/Maltose is linked to the complex of Snas_4646 [thuG]/Snas_1043 [thuG] + Snas_4645 [thuF]/Snas_1042 [thuF] + Snas_4644 [thuE]/Snas_1041 [thuE] (relation type not given)
* N-Acetyl-D-glucosamine is linked to the complex of Snas_2857 [ngcG] + Snas_2856 [ngcF] + Snas_2855 [ngcE] (relation type not given)
* Cellobiose is linked to the complex of Snas_0020 [msmX] group + Snas_6280 [cebG] + Snas_6281 [cebF] + Snas_6282 [cebE] (relation type not given)
* Chitobiose is linked to the complex of Snas_2015 [chiG] + Snas_2014 [chiF] + Snas_2013 [chiE] (relation type not given)
* alpha-1,5-L-Arabinobiose/alpha-1,5-L-Arabinotriose/alpha-1,5-L-Arabinotetraose is linked to Snas_0020 [msmX] group (relation type not given)
* Chitobiose is linked to Snas_0020 [msmX] group (relation type not given)
* Phospholipid is linked to the complex of Snas_0855 [mlaF] + Snas_0856 [mlaE]/Snas_0857 [mlaE] + Snas_1169 [mlaD] group (Snas_1169 [mlaD], Snas_1170 [mlaD], Snas_1172 [mlaD], Snas_1173 [mlaD], Snas_0858 [mlaD], Snas_1171 [mlaD]) (relation type not given)
* Coelichelin/Fe-enterobactin is linked to the complex of Snas_2749 [fagD] group (Snas_2749 [fagD], Snas_2819 [fagD], Snas_3525 [fagD], Snas_4510 [fagD], Snas_3786 [fagD], Snas_5337 [fagD]) + Snas_3785 [fepD] group (Snas_3785 [fepD], Snas_2748 [fepD], Snas_2818 [fepD], Snas_4511 [fepD], Snas_5336 [fepD]) + Snas_3783 [fepC] group (Snas_3783 [fepC], Snas_2746 [fepC], Snas_4513 [fepC], Snas_5334 [fepC]) + Snas_3784 [fepG] group (Snas_3784 [fepG], Snas_2747 [fepG], Snas_3527 [fepG], Snas_4512 [fepG], Snas_5335 [fepG]) (relation type not given)
* Fe(III)hydroxamate is linked to the complex of Snas_3867 [fhuD] + Snas_3866 [fhuB] + Snas_3868 [fhuC] (relation type not given)
* D-Glucose/D-Mannose is linked to the complex of Snas_0020 [msmX] group + Snas_0884 [gtsC] + Snas_0883 [gtsB] + Snas_0882 [gtsA] (relation type not given)
* Adenosine/Inosine/Uridine is linked to the complex of Snas_1352 [bmpA] + Snas_1355 [nupC] + Snas_1353 [nupA] + Snas_1354 [nupB] (relation type not given)
* Zinc cation is linked to the complex of Snas_2048 [znuC] + Snas_2049 [znuB] + Snas_2047 [znuA] (relation type not given)
* D-Xylose is linked to the complex of Snas_1125 [xylG] + Snas_1124 [xylH] + Snas_1126 [xylF] (relation type not given)
* AI-2/D-Ribose/D-Xylose is linked to the complex of Snas_4656 [rbsA] + Snas_4655 [rbsC]/Snas_4654 [rbsC] + Snas_4653 [rbsB] (relation type not given)
* Cobalt ion is linked to the complex of Snas_1571 [cbiQ] + Snas_1569 [cbiM] + Snas_1572 [cbiO] + Snas_1570 [cbiN] (relation type not given)
* Nickel is linked to the complex of Snas_1571 [cbiQ] + Snas_1569 [cbiM] + Snas_1572 [cbiO] (relation type not given)
* Biotin is linked to Snas_2356 [bioY] (relation type not given)
* D-Fructose is linked to the complex of Snas_3623 [frcA]/Snas_3128 [frcA] + Snas_3129 [frcC]/Snas_3622 [frcC] + Snas_3621 [frcB]/Snas_3130 [frcB] (relation type not given)
* D-Rhamnose is linked to the complex of Snas_3699 [rhaT] + Snas_3701 [rhaQ] + Snas_3700 [rhaP] + Snas_3702 [rhaS] (relation type not given)
* Biotin is linked to the complex of Snas_3110 [ecfT]/Snas_2044 [ecfT] + Snas_2356 [bioY] (relation type not given)
* sn-Glycerol 3-phosphate is linked to the complex of Snas_1830 [ugpE] + Snas_1829 [ugpA] + Snas_1828 [ugpB] (relation type not given)

Genes
* Snas_1099: molybdenum ABC transporter, periplasmic molybdate-binding protein [K02020]
* Snas_1100: molybdate ABC transporter, inner membrane subunit [K02018]
* Snas_2396: Substrate-binding region of ABC-type glycine betaine transport system [K02002]
* Snas_2395: binding-protein-dependent transport systems inner membrane component [K02001]
* Snas_2394: glycine betaine/L-proline ABC transporter, ATPase subunit [K02000; EC 7.6.2.9]
* Snas_5178: Substrate-binding region of ABC-type glycine betaine transport system [K05845]
* Snas_1036: Substrate-binding region of ABC-type glycine betaine transport system [K05845]
* Snas_5179: binding-protein-dependent transport systems inner membrane component [K05846]
* Snas_5181: binding-protein-dependent transport systems inner membrane component [K05846]
* Snas_1034: binding-protein-dependent transport systems inner membrane component [K05846]
* Snas_1035: binding-protein-dependent transport systems inner membrane component [K05846]
* Snas_5180: glycine betaine/L-proline ABC transporter, ATPase subunit [K05847; EC 7.6.2.9]
* Snas_1033: ABC transporter related protein [K05847; EC 7.6.2.9]
* Snas_0020: ABC transporter related protein [K10112; EC 7.5.2.-]
* Snas_0170: ABC transporter related protein [K10112; EC 7.5.2.-]
* Snas_1044: ABC transporter related protein [K10112; EC 7.5.2.-]
* Snas_4647: ABC transporter related protein [K10112; EC 7.5.2.-]
* Snas_2289: ABC transporter related protein [K10112; EC 7.5.2.-]
* Snas_4070: ABC transporter related protein [K10112; EC 7.5.2.-]
* Snas_4075: ABC transporter related protein [K10112; EC 7.5.2.-]
* Snas_1407: ABC transporter related protein [K10112; EC 7.5.2.-]
* Snas_5891: extracellular solute-binding protein family 1 [K15770]
* Snas_3696: extracellular solute-binding protein family 1 [K15770]
* Snas_5890: binding-protein-dependent transport systems inner membrane component [K15771]
* Snas_5889: binding-protein-dependent transport systems inner membrane component [K15772]
* Snas_3251: extracellular solute-binding protein family 1 [K10117]
* Snas_3250: binding-protein-dependent transport systems inner membrane component [K10118]
* Snas_3249: binding-protein-dependent transport systems inner membrane component [K10119]
* Snas_2733: extracellular solute-binding protein family 1 [K10188]
* Snas_2734: binding-protein-dependent transport systems inner membrane component [K10189]
* Snas_2735: binding-protein-dependent transport systems inner membrane component [K10190]
* Snas_4648: extracellular solute-binding protein family 1 [K10232]
* Snas_4649: binding-protein-dependent transport systems inner membrane component [K10233]
* Snas_4650: binding-protein-dependent transport systems inner membrane component [K10234]
* Snas_5755: ABC-type sugar transport system periplasmic component-like protein [K17318]
* Snas_5753: binding-protein-dependent transport systems inner membrane component [K17319]
* Snas_5754: binding-protein-dependent transport systems inner membrane component [K17320]
* Snas_4644: extracellular solute-binding protein family 1 [K10236]
* Snas_1041: extracellular solute-binding protein family 1 [K10236]
* Snas_4645: binding-protein-dependent transport systems inner membrane component [K10237]
* Snas_1042: binding-protein-dependent transport systems inner membrane component [K10237]
* Snas_4646: binding-protein-dependent transport systems inner membrane component [K10238]
* Snas_1043: binding-protein-dependent transport systems inner membrane component [K10238]
* Snas_2855: extracellular solute-binding protein family 1 [K10200]
* Snas_2856: binding-protein-dependent transport systems inner membrane component [K10201]
* Snas_2857: binding-protein-dependent transport systems inner membrane component [K10202]
* Snas_6282: extracellular solute-binding protein family 1 [K10240]
* Snas_6281: binding-protein-dependent transport systems inner membrane component [K10241]
* Snas_6280: binding-protein-dependent transport systems inner membrane component [K10242]
* Snas_2013: extracellular solute-binding protein family 1 [K17244]
* Snas_2014: binding-protein-dependent transport systems inner membrane component [K17245]
* Snas_2015: binding-protein-dependent transport systems inner membrane component [K17246]
* Snas_2889: xylose ABC transporter, substrate-binding protein [K10546]
* Snas_2891: inner-membrane translocator [K10547]
* Snas_2890: ABC transporter related protein [K10548; EC 7.5.2.-]
* Snas_1169: virulence factor Mce family protein [K02067]
* Snas_1170: virulence factor Mce family protein [K02067]
* Snas_1172: virulence factor Mce family protein [K02067]
* Snas_1173: virulence factor Mce family protein [K02067]
* Snas_0858: virulence factor Mce family protein [K02067]
* Snas_1171: virulence factor Mce family protein [K02067]
* Snas_0856: protein of unknown function DUF140 [K02066]
* Snas_0857: protein of unknown function DUF140 [K02066]
* Snas_0855: ABC transporter related protein [K02065]
* Snas_1352: basic membrane lipoprotein [K07335]
* Snas_1354: inner-membrane translocator [K23535]
* Snas_1355: inner-membrane translocator [K23536]
* Snas_1353: ABC transporter related protein [K23537]
* Snas_0882: extracellular solute-binding protein family 1 [K17315]
* Snas_0883: binding-protein-dependent transport systems inner membrane component [K17316]
* Snas_0884: binding-protein-dependent transport systems inner membrane component [K17317]
* Snas_4653: ABC-type sugar transport system periplasmic component-like protein [K10439]
* Snas_4655: inner-membrane translocator [K10440]
* Snas_4654: inner-membrane translocator [K10440]
* Snas_4656: ABC transporter related protein [K10441; EC 7.5.2.7]
* Snas_1126: D-xylose-binding periplasmic ABC transporter protein [K10543]
* Snas_1124: inner-membrane translocator [K10544]
* Snas_1125: ABC transporter related protein [K10545; EC 7.5.2.10]
* Snas_3621: periplasmic binding protein/LacI transcriptional regulator [K10552]
* Snas_3130: periplasmic binding protein/LacI transcriptional regulator [K10552]
* Snas_3129: inner-membrane translocator [K10553]
* Snas_3622: inner-membrane translocator [K10553]
* Snas_3623: ABC transporter related protein [K10554]
* Snas_3128: ABC transporter related protein [K10554]
* Snas_3702: rhamnose ABC transporter, periplasmic rhamnose-binding protein [K10559]
* Snas_3700: inner-membrane translocator [K10560]
* Snas_3701: inner-membrane translocator [K10561]
* Snas_3699: ABC transporter related protein [K10562; EC 7.5.2.-]
* Snas_1828: extracellular solute-binding protein family 1 [K05813]
* Snas_1829: binding-protein-dependent transport systems inner membrane component [K05814]
* Snas_1830: binding-protein-dependent transport systems inner membrane component [K05815]
* Snas_2217: phosphate ABC transporter, periplasmic phosphate-binding protein [K02040]
* Snas_2216: phosphate ABC transporter, inner membrane subunit PstC [K02037]
* Snas_2215: phosphate ABC transporter, inner membrane subunit PstA [K02038]
* Snas_2214: phosphate ABC transporter, ATPase subunit [K02036; EC 7.3.2.1]
* Snas_4961: phosphonate ABC transporter, periplasmic phosphonate-binding protein [K02044]
* Snas_4959: phosphonate ABC transporter, inner membrane subunit [K02042]
* Snas_4960: phosphonate ABC transporter, ATPase subunit [K02041; EC 7.3.2.2]
* Snas_3984: extracellular solute-binding protein family 3 [K10005]
* Snas_4887: extracellular solute-binding protein family 3 [K10005]
* Snas_3985: polar amino acid ABC transporter, inner membrane subunit [K10006]
* Snas_3986: polar amino acid ABC transporter, inner membrane subunit [K10007]
* Snas_3983: ABC transporter related protein [K10008; EC 7.4.2.1]
* Snas_2846: Extracellular ligand-binding receptor [K01999]
* Snas_5603: Extracellular ligand-binding receptor [K01999]
* Snas_3774: Extracellular ligand-binding receptor [K01999]
* Snas_4136: Extracellular ligand-binding receptor [K01999]
* Snas_3688: ABC-type branched-chain amino acid transport systems periplasmic component-like protein [K01999]
* Snas_2847: inner-membrane translocator [K01997]
* Snas_5602: inner-membrane translocator [K01997]
* Snas_3773: inner-membrane translocator [K01997]
* Snas_3690: inner-membrane translocator [K01997, K01998]
* Snas_5601: ABC transporter related protein [K01995, K01998]
* Snas_2848: inner-membrane translocator [K01998]
* Snas_3772: inner-membrane translocator [K01998]
* Snas_3771: ABC transporter related protein [K01995]
* Snas_2849: ABC transporter related protein [K01995]
* Snas_2850: ABC transporter related protein [K01996]
* Snas_3770: ABC transporter related protein [K01996]
* Snas_5600: ABC transporter related protein [K01996]
* Snas_1772: NLPA lipoprotein [K02073]
* Snas_1773: binding-protein-dependent transport systems inner membrane component [K02072]
* Snas_1774: ABC transporter related protein [K02071]
* Snas_4144: extracellular solute-binding protein family 5 [K15580]
* Snas_5516: extracellular solute-binding protein family 5 [K15580]
* Snas_5515: binding-protein-dependent transport systems inner membrane component [K15581]
* Snas_4143: binding-protein-dependent transport systems inner membrane component [K15581]
* Snas_5514: binding-protein-dependent transport systems inner membrane component [K15582]
* Snas_4142: binding-protein-dependent transport systems inner membrane component [K15582]
* Snas_4141: oligopeptide/dipeptide ABC transporter, ATPase subunit [K15583]
* Snas_4140: oligopeptide/dipeptide ABC transporter, ATPase subunit [K10823]
* Snas_2749: periplasmic binding protein [K25286]
* Snas_2819: periplasmic binding protein [K25286]
* Snas_3525: periplasmic binding protein [K25286]
* Snas_4510: periplasmic binding protein [K25286]
* Snas_3786: periplasmic binding protein [K25286]
* Snas_5337: periplasmic binding protein [K25286]
* Snas_3785: transport system permease protein [K23186]
* Snas_2748: transport system permease protein [K23186]
* Snas_2818: transport system permease protein [K23186]
* Snas_4511: transport system permease protein [K23186]
* Snas_5336: transport system permease protein [K23186]
* Snas_3784: transport system permease protein [K23187]
* Snas_2747: transport system permease protein [K23187]
* Snas_3527: transport system permease protein [K23187]
* Snas_4512: transport system permease protein [K23187]
* Snas_5335: transport system permease protein [K23187]
* Snas_3783: ABC transporter related protein [K23188; EC 7.2.2.17, 7.2.2.-]
* Snas_2746: ABC transporter related protein [K23188; EC 7.2.2.17, 7.2.2.-]
* Snas_4513: ABC transporter related protein [K23188; EC 7.2.2.17, 7.2.2.-]
* Snas_5334: ABC transporter related protein [K23188; EC 7.2.2.17, 7.2.2.-]
* Snas_3867: periplasmic binding protein [K23227]
* Snas_3866: transport system permease protein [K23228]
* Snas_3868: ABC transporter related protein [K10829; EC 7.2.2.16]
* Snas_2047: periplasmic solute binding protein [K09815]
* Snas_2049: ABC-3 protein [K09816]
* Snas_2048: ABC transporter related protein [K09817; EC 7.2.2.20]
* Snas_1570: cobalamin (vitamin B12) biosynthesis CbiM protein [K02009]
* Snas_1569: cobalamin (vitamin B12) biosynthesis CbiM protein [K02007]
* Snas_1571: cobalt ABC transporter, inner membrane subunit CbiQ [K02008]
* Snas_1572: cobalt ABC transporter, ATPase subunit [K02006]
* Snas_2356: BioY protein [K03523]
* Snas_3110: cobalt transport protein [K16785]
* Snas_2044: cobalt transport protein [K16785]
* Snas_1801: ABC-2 type transporter [K09694]
* Snas_1802: ABC-2 type transporter [K09694]
* Snas_1800: ABC transporter related protein [K09695]
* Snas_5124: ABC transporter related protein [K09810; EC 7.6.2.-]
* Snas_4681: hypothetical protein [K16905]
* Snas_4682: hypothetical protein [K16906]
* Snas_4683: ABC transporter related protein [K16907; EC 7.6.2.-]
* Snas_1867: protein of unknown function DUF214 [K09811]
* Snas_1866: cell division ATP-binding protein FtsE [K09812]
* Snas_2825: ABC transporter related protein [K14698; EC 7.-.-.-]
* Snas_3269: ABC transporter related protein [K14698; EC 7.-.-.-]
* Snas_2824: ABC transporter related protein [K14699; EC 7.-.-.-]
* Snas_3268: ABC transporter related protein [K14699; EC 7.-.-.-]
* Snas_0011: ABC transporter related protein [K18893]
* Snas_6289: ABC transporter related protein [K18887]
* Snas_6290: ABC transporter related protein [K18888]
* Snas_1027: ABC transporter, CydDC cysteine exporter (CydDC-E) family, permease/ATP-binding protein CydC [K16012]
* Snas_1026: ABC transporter, CydDC cysteine exporter (CydDC-E) family, permease/ATP-binding protein CydD [K16013]
* Snas_4883: ABC transporter related protein [K18230]

Compounds on the reference map, across all species
Orthophosphate; L-Glutamate; D-Glucose; Heme; Manganese; Glycine; Zinc cation; L-Alanine; L-Lysine; L-Aspartate; Glutathione; Sulfate; L-Arginine; L-Glutamine; L-Serine; Copper; L-Ornithine; L-Phenylalanine; Urea; Nitrite; Sucrose; sn-Glycerol 3-phosphate; D-Fructose; Oligopeptide; Dipeptide; Choline; Glycerol; Biotin; D-Ribose; L-Leucine; Putrescine; L-Histidine; myo-Inositol; N-Acetyl-D-glucosamine; L-Proline; L-Amino acid; D-Mannose; Cobalt ion; D-Xylose; L-Valine; Cellobiose; L-Threonine; Maltose; Adenosine; Lactose; Nitrate; Taurine; Riboflavin; L-Arabinose; HCO3-; Nickel; Inosine; Uridine; Spermidine; Thiosulfate; Deoxyguanosine; D-Galacturonate; Lipopolysaccharide; Thiamine; Xylitol; Guanosine; Mannitol; L-Isoleucine; 5-Aminolevulinate; Pectate; Cytidine; Carnitine; L-Cystine; Raffinose; Erythritol; Deoxyuridine; Deoxyadenosine; Betaine; D-Sorbitol; D-Methionine; Phospholipid; Deoxycytidine; Choline sulfate; Cyclomaltodextrin; alpha,alpha-Trehalose; Orthophosphoric monoester; Hydroxyproline; Inositol 1-phosphate; 4-Trimethylammoniobutanoate; 4-Amino-5-hydroxymethyl-2-methylpyrimidine; Sodium cation; Cyanate; D-Allose; Phthalate; Xylobiose; Bacitracin; Chitobiose; Nopaline; D-Rhamnose; Xanthosine; Lipoprotein; Maltotriose; Maltodextrin; Oleandomycin; Isomaltotriose; Digalacturonate; 2-Aminoethylphosphonate; Galactose oligosaccharide; Methyl beta-D-galactoside; (E)-4-(Trimethylammonio)but-2-enoate; Octopine; Ciprofloxacin; Melibiose; Deoxyinosine; Vitamin B12; Fe(III)hydroxamate; Fe(III)dicitrate; Fe-enterobactin; Molybdate; Norfloxacin; Capsular polysaccharide; Lipo-oligosaccharide; Teichoic acid; Hemine; Sparfloxacin; Moxifloxacin; Polymyxin B; Colistin sulfate; Fe2+; Fe3+; Alkanesulfonate; Coelichelin; AI-2; Mannopine; Nickel(2+); N-Formyl-4-amino-5-aminomethyl-2-methylpyrimidine; alpha-1,5-L-Arabinobiose; alpha-1,5-L-Arabinotriose; alpha-1,5-L-Arabinotetraose; Aldotetraouronic acid; Tungstate; D-Galactofuranose; S-Methyl-L-cysteine; Maltotetraose

Name of this pathway: ABC transporters - Stackebrandtia nassauensis
KEGG pathway sna02010
Class: Environmental Information Processing > Membrane transport

The ATP-binding cassette (ABC) transporters form one of the largest known protein families, and are widespread in bacteria, archaea, and eukaryotes. They couple ATP hydrolysis to active transport of a wide variety of substrates such as ions, sugars, lipids, sterols, peptides, proteins, and drugs. The structure of a prokaryotic ABC transporter usually consists of three components; typically two integral membrane proteins each having six transmembrane segments, two peripheral proteins that bind and hydrolyze ATP, and a periplasmic (or lipoprotein) substrate-binding protein. Many of the genes for the three components form operons as in fact observed in many bacterial and archaeal genomes. On the other hand, in a typical eukaryotic ABC transporter, the membrane spanning protein and the ATP-binding protein are fused, forming a multi-domain protein with the membrane-spanning domain (MSD) and the nucleotide-binding domain (NBD).
